Organism: Eragrostis curvula
Source: MapMan bin assignment (PLAZA 5.0)

Genes assigned to this bin (2):
- EJB05_23807
- EJB05_23837

MapMan bin: Coenzyme metabolism > tetrapyrrol biosynthesis > 5-aminolevulinic acid formation > glutamyl-tRNA reductase
Identifier: 7.12.1.2
Parent bin: Coenzyme metabolism > tetrapyrrol biosynthesis > 5-aminolevulinic acid formation
